Chromatin organisation > histone chaperone activities > HIRA histone chaperone complex > component UBN
Medicago truncatula, MapMan bin assignment (PLAZA 5.0)

Identifier: 12.2.3.2
Parent bin: Chromatin organisation > histone chaperone activities > HIRA histone chaperone complex

Genes assigned to this bin (2):
- Medtr1g029680
- Medtr3g088585
